A KEGG organism pathway
Organism: Harmonia axyridis (harlequin ladybird) (Eukaryotes > Animals > Insects > Coleoptera)
Projected from a reference pathway through KEGG orthologs, so not all of it need apply to this organism.
Only part of this genome's gene assignments is listed here.

Interactions and regulation (reference wiring, genes placed by orthology)
123681771 [CSNK1E] phosphorylates per.
per activates the complex of tim + 123681771 [CSNK1E] + per.
The complex of tim + 123681771 [CSNK1E] + per changes state to the complex of 123681771 [CSNK1E] + per + tim.
The complex of 123681771 [CSNK1E] + per + tim changes state to the complex of 123681771 [CSNK1E] + per.
The complex of 123681771 [CSNK1E] + per inhibits the complex of cyc + Clk.
The complex of cyc + Clk induces expression of per, cwo, vri, Pdp1 and tim.
Pdp1 induces expression of Clk and cyc.
vri represses expression of Clk and cyc.
tim activates the complex of tim + 123681771 [CSNK1E] + per.
The complex of 123676832 [LSM12] + 123677152 [ATXN2] + 123676558 [TYF] indirectly activates per.
123684001 [GSK3B] phosphorylates tim.

Genes
Clk (123673968): circadian locomoter output cycles kaput protein [K02223; EC 2.3.1.48]
cyc (123673958): aryl hydrocarbon receptor nuclear translocator-like protein 1 [K02296]
per (123677695): period circadian protein 2 [K02633]
123684001: glycogen synthase kinase-3 beta-like isoform X1 [K03083; EC 2.7.11.26]
123681771: casein kinase I-like isoform X1 [K08960; EC 2.7.11.1]
Pdp1 (123672781): hepatic leukemia factor [K09057]
tim (123678192): timeless [K12074]
vri (123685854): vrille [K12114]
123677152: ataxin-2 [K23625]
123676832: protein LSM12 [K23643]
123676558: twenty-four [K23644]
cwo (123679667): transcription factor CWO [K27237]

The pathway described above: Circadian rhythm - fly - Harmonia axyridis (harlequin ladybird)
KEGG pathway haxr04711
Class: Organismal Systems > Environmental adaptation
